Organism: Microsporum canis CBS 113480. Proteins placed by automatic annotation (unreviewed entries).

Member: pyridoxal 5'-phosphate synthase (glutamine hydrolyzing) (EC 4.3.3.6). Genes: MCYG_01721 (C5FHS2)
  aldehydo-D-ribose 5-phosphate + D-glyceraldehyde 3-phosphate + L-glutamine = pyridoxal 5'-phosphate + L-glutamate + phosphate + 3 H2O + H(+) [RHEA:31507]

Pathway: pyridoxal 5'-phosphate biosynthesis (cofactor biosynthesis) in Microsporum canis CBS 113480.
